EMBL GEMs Corynebacterium terpenotabidum Y 11: Transport, Outer Membrane Porin
Organism: Corynebacterium terpenotabidum Y 11
27 reactions.
The model file names no subsystems; reactions are grouped by the subsystem or pathway that their identifiers have in BiGG, VMH, KEGG or MetaCyc, so a group may be only a fragment of its pathway.

1. LalaDgluMdapDala (pentapeptide) transport via diffusion (extracellular to periplasm) (4PEPTtex)
   L-alanine-D-glutamate-meso-2,6-diaminoheptanedioate-D-alanine [extracellular space] ⇌ L-alanine-D-glutamate-meso-2,6-diaminoheptanedioate-D-alanine [periplasm]

2. Allantoin transport via diffusion (extracellular to periplasm) (ALLTNtex)
   Allantoin [extracellular space] ⇌ Allantoin [periplasm]

3. GlcNAc-anhMurNAc transport via diffusion (extracellular to periplasm) (ANHGMtex)
   N-Acetyl-D-glucosamine(anhydrous)N-Acetylmuramic acid [extracellular space] ⇌ N-Acetyl-D-glucosamine(anhydrous)N-Acetylmuramic acid [periplasm]

4. L-arabinose transport via diffusion (extracellular to periplasm) (ARBtex)
   L-Arabinose [extracellular space] ⇌ L-Arabinose [periplasm]

5. L-arginine transport via diffusion (extracellular to periplasm) (ARGtex)
   L-Arginine [extracellular space] ⇌ L-Arginine [periplasm]

6. Arsenite transport via diffusion (extracellular to periplasm) (ASO3tex)
   Arsenite [extracellular space] ⇌ Arsenite [periplasm]

7. Butanesulfonate transport via diffusion (extracellular to periplasm) (BUTSO3tex)
   Butanesulfonate [extracellular space] ⇌ Butanesulfonate [periplasm]

8. Choline transport via diffusion (extracellular to periplasm) (CHLtex)
   Choline [extracellular space] ⇌ Choline [periplasm]

9. Cobalt (Co+2) transport via diffusion (extracellular to periplasm) (COBALT2tex)
   Co2+ [extracellular space] ⇌ Co2+ [periplasm]

10. D-Alanine transport via diffusion (extracellular to periplasm) (DALAtex)
   D-Alanine [extracellular space] ⇌ D-Alanine [periplasm]

11. Decanoate transport via diffusion (extracellular to periplasm) (DCAtex)
   Decanoate (n-C10:0) [extracellular space] ⇌ Decanoate (n-C10:0) [periplasm]

12. Ethanesulfonate transport via diffusion (extracellular to periplasm) (ETHSO3tex)
   Ethanesulfonate [extracellular space] ⇌ Ethanesulfonate [periplasm]

13. L-glutamine transport via diffusion (extracellular to periplasm) (GLNtex)
   L-Glutamine [extracellular space] ⇌ L-Glutamine [periplasm]

14. Glycine betaine transport via diffusion (extracellular to periplasm) (GLYBtex)
   Glycine betaine [extracellular space] ⇌ Glycine betaine [periplasm]

15. H2O transport via diffusion (extracellular to periplasm) (H2Otex)
   H2O [extracellular space] ⇌ H2O [periplasm]
   Genes: none (spontaneous)

16. Isethionate transport via diffusion (extracellular to periplasm) (ISETACtex)
   Isethionic acid [extracellular space] ⇌ Isethionic acid [periplasm]

17. L-lysine transport via diffusion (extracellular to periplasm) (LYStex)
   L-Lysine [extracellular space] ⇌ L-Lysine [periplasm]

18. Magnesium (Mg+2) transport via diffusion (extracellular to periplasm) (MG2tex)
   Magnesium [extracellular space] ⇌ Magnesium [periplasm]

19. S-methyl-L-methionine transport via diffusion (extracellular to periplasm) (MMETtex)
   S-Methyl-L-methionine [extracellular space] ⇌ S-Methyl-L-methionine [periplasm]

20. Methanesulfonate transport via diffusion (extracellular to periplasm) (MSO3tex)
   Methanesulfonate [extracellular space] ⇌ Methanesulfonate [periplasm]

21. Ammonia transport via diffusion (extracellular to periplasm) (NH4tex)
   Ammonium [extracellular space] ⇌ Ammonium [periplasm]
   Genes: none (spontaneous)

22. Octanoate transport via diffusion (extracellular to periplasm) (OCTAtex)
   Octanoate (n-C8:0) [extracellular space] ⇌ Octanoate (n-C8:0) [periplasm]

23. Phosphate transport via diffusion (extracellular to periplasm) (PItex)
   Phosphate [extracellular space] ⇌ Phosphate [periplasm]

24. Propionate transport via diffusion (PPAtex)
   Propionate (n-C3:0) [extracellular space] ⇌ Propionate (n-C3:0) [periplasm]

25. Shikimate transport via diffusion (extracellular to periplasm) (SKMtex)
   Shikimate [extracellular space] ⇌ Shikimate [periplasm]

26. Sulfoaceate transport via diffusion (extracellular to periplasm) (SULFACtex)
   Sulfoacetate [extracellular space] ⇌ Sulfoacetate [periplasm]

27. Uracil transport via diffusion (extracellular to periplasm) (URAtex)
   Uracil [extracellular space] ⇌ Uracil [periplasm]